DNA replication in Aspergillus calidoustus

Class: Genetic information processing. Proteins placed by automatic annotation (unreviewed entries).

Member: ribonucleoside-diphosphate reductase (EC 1.17.4.1). Genes: ASPCAL03768 (A0A0U5C4G5)
  a 2'-deoxyribonucleoside 5'-diphosphate + [thioredoxin]-disulfide + H2O = a ribonucleoside 5'-diphosphate + [thioredoxin]-dithiol [RHEA:23252]
